Pathway: T cell receptor signaling pathway - Eumetopias jubatus (Steller sea lion)
KEGG pathway eju04660
Organism: Eumetopias jubatus (Steller sea lion) (Eukaryotes > Animals > Mammals > Carnivora)
The steps and any description are KEGG's general ones. This genome's genes are matched to them by orthology.
Class: Organismal Systems > Immune system

Activation of T lymphocytes is a key event for an efficient response of the immune system. It requires the involvement of the T-cell receptor (TCR) as well as costimulatory molecules such as CD28. Engagement of these receptors through the interaction with a foreign antigen associated with major histocompatibility complex molecules and CD28 counter-receptors B7.1/B7.2, respectively, results in a series of signaling cascades. These cascades comprise an array of protein-tyrosine kinases, phosphatases, GTP-binding proteins and adaptor proteins that regulate generic and specialised functions, leading to T-cell proliferation, cytokine production and differentiation into effector cells.

## Interactions and regulation (reference wiring, genes placed by orthology)
* Key: -> activation, -| inhibition, => induced expression, =| repressed expression, --- binding, -+- dissociation, ..> indirect effect, -/- lost interaction, ... state change.
* PTPRC -> LCK; FYN (dephosphorylation)
* FYN -> LCK; ZAP70 (phosphorylation)
* LCK -> ZAP70 (phosphorylation)
* ZAP70 --- CD247; DLG1
* ZAP70 -> MAPK12 group (MAPK12, MAPK11, MAPK13, MAPK14); LAT; LCP2 (phosphorylation)
* CD247 --- FYN (phosphorylation)
* DLG1 --- MAPK12 group
* MAPK12 group -> NFATC2/NFATC1/NFATC3 (indirect effect)
* NFATC2/NFATC1/NFATC3 => IL2; IL4; IL5; IL10; IFNG; CSF2; TNF; CDK4
* LAT --- GRAP2
* GRAP2 --- LCP2
* CD4/CD8A/CD8B --- LCK
* CD3E --- FYN (phosphorylation)
* CBLB -| LCK; FYN (ubiquitination)
* CBLB -| ZAP70 (ubiquitination)
* NCK1/NCK2 --- LCP2
* NCK1/NCK2 -> PAK1 group (PAK1, PAK2, PAK3, PAK4, PAK5, PAK6) (phosphorylation)
* GRB2 --- LAT
* GRB2 -> SOS2/SOS1
* SOS2/SOS1 -> RASGRP1
* RASGRP1 -> HRAS/KRAS/NRAS
* HRAS/KRAS/NRAS ..> FOS/JUN
* HRAS/KRAS/NRAS -> RAF1
* RAF1 -> MAP2K1/MAP2K2 (phosphorylation)
* MAP2K1/MAP2K2 -> MAPK1/MAPK3 (phosphorylation)
* MAPK1/MAPK3 -> FOS/JUN (phosphorylation)
* FOS/JUN => IL2; IL4; IL5; IL10; IFNG; CSF2; TNF; CDK4
* ITK/TEC --- LCP2
* ITK/TEC -> VAV2/VAV3/VAV1; PLCG1 (phosphorylation)
* VAV2/VAV3/VAV1 --- LCP2
* VAV2/VAV3/VAV1 -> CDC42/RHOA/114224473 [CDC42]
* PLCG1 --- LCP2; LAT
* PLCG1 is linked to PRKCQ and RASGRP1 via Diacylglycerol
* PLCG1 -> D-myo-Inositol 1,4,5-trisphosphate
* PRKCQ -> MAP3K7
* PRKCQ -> CARD11 (phosphorylation)
* MAP3K7 -> IKBKB (phosphorylation)
* IKBKB phosphorylates NFKBIB/NFKBIA/NFKBIE
* NFKBIB/NFKBIA/NFKBIE -+- NFKB1/RELA
* NFKB1/RELA => IL2; IL4; IL5; IL10; IFNG; CSF2; TNF; CDK4
* Calcium cation -> PPP3CA group (PPP3CA, PPP3CB, PPP3CC, PPP3R2, PPP3R1)
* PPP3CA group -> NFATC2/NFATC1/NFATC3 (dephosphorylation)
* PTPN6/PTPN11/114213370 [PTPN11] --- PDCD1; CTLA4
* PTPN6/PTPN11/114213370 [PTPN11] -| ZAP70; CD247; PIK3CB group (PIK3CB, PIK3CA, PIK3CD, PIK3R3, PIK3R1, PIK3R2) (dephosphorylation)
* PDCD1 -> PPP2CB group (PPP2CB, PPP2CA, PPP2R1A, PPP2R1B, PPP2R2C, PPP2R2A, PPP2R2B, PPP2R2D, PPP2R3A, PPP2R3C, PPP2R3B, PPP2R5D, PPP2R5C, PPP2R5E, PPP2R5B, PPP2R5A)
* PPP2CB group -| AKT2 group (AKT2, AKT1, AKT3, 114203265 [AKT]) (dephosphorylation)
* AKT2 group -| GSK3B (phosphorylation)
* AKT2 group -> MAP3K8 (phosphorylation)
* MAP3K8 -> MAP3K14 (phosphorylation)
* MAP3K14 -> the complex of IKBKB + IKBKG + CHUK (phosphorylation)
* GSK3B -| NFATC2/NFATC1/NFATC3 (phosphorylation)
* PIK3CB group is linked to AKT2 group via Phosphatidylinositol-3,4,5-trisphosphate
* PIK3CB group is linked to PDPK1 (relation type not given)
* PDPK1 -> AKT2 group (phosphorylation)
* BCL10 --- MAP3K7
* the complex of MALT1 + BCL10 + CARD11 -> IKBKG (ubiquitination)
* MAP2K7 -> MAP3K7; MAPK9/MAPK8/MAPK10 (phosphorylation)
* MAPK9/MAPK8/MAPK10 -> FOS/JUN (phosphorylation)
* ICOS -> CD40LG; PIK3CB group
* CD28 -> GRB2; PIK3CB group

## Genes
* PPP2CB (114196799): serine/threonine-protein phosphatase 2A catalytic subunit beta isoform [K04382; EC 3.1.3.16]
* PPP2R2C (114198407): protein phosphatase 2, regulatory subunit B, gamma [K04354]
* NFATC3 (114198925): nuclear factor of activated T-cells, cytoplasmic 3 isoform X1 [K17333]
* NFKBIB (114198928): NF-kappa-B inhibitor beta [K02581]
* PAK4 (114198992): serine/threonine-protein kinase PAK 4 isoform X1 [K05734; EC 2.7.11.1]
* CDC42 (114199036): cell division control protein 42 homolog [K04393]
* NFKB1 (114199341): nuclear factor NF-kappa-B p105 subunit isoform X1 [K02580]
* CARD11 (114199922): caspase recruitment domain-containing protein 11 [K07367]
* PAK3 (114200239): serine/threonine-protein kinase PAK 3 isoform X1 [K05733; EC 2.7.11.1]
* MAP3K14 (114200618): mitogen-activated protein kinase kinase kinase 14 [K04466; EC 2.7.11.25]
* MAP2K7 (114200845): dual specificity mitogen-activated protein kinase kinase 7 isoform X1 [K04431; EC 2.7.12.2]
* VAV2 (114200996): guanine nucleotide exchange factor VAV2 [K05730]
* MAPK9 (114201201): mitogen-activated protein kinase 9 isoform X1 [K04440; EC 2.7.11.24]
* PPP3CA (114201320): serine/threonine-protein phosphatase 2B catalytic subunit alpha isoform isoform X1 [K04348; EC 3.1.3.16]
* CD40LG (114201455): CD40 ligand [K03161]
* HRAS (114201560): GTPase HRas isoform X1 [K02833]
* MAPK1 (114202353): mitogen-activated protein kinase 1 [K04371; EC 2.7.11.24]
* PPP2R1A (114202397): serine/threonine-protein phosphatase 2A 65 kDa regulatory subunit A alpha isoform isoform X1 [K03456]
* NFATC1 (114202451): nuclear factor of activated T-cells, cytoplasmic 1 isoform X1 [K04446]
* 114203265: RAC-beta serine/threonine-protein kinase [K04456; EC 2.7.11.1]
* AKT2 (114203268): RAC-beta serine/threonine-protein kinase [K04456; EC 2.7.11.1]
* IKBKG (114203804): NF-kappa-B essential modulator [K07210]
* PPP2R5D (114204406): serine/threonine-protein phosphatase 2A 56 kDa regulatory subunit delta isoform [K11584]
* NFKBIE (114204458): NF-kappa-B inhibitor epsilon [K05872]
* CHUK (114205217): inhibitor of nuclear factor kappa-B kinase subunit alpha isoform X1 [K04467; EC 2.7.11.10]
* MAPK8 (114205461): mitogen-activated protein kinase 8 isoform X1 [K04440; EC 2.7.11.24]
* PPP2R3A (114205545): serine/threonine-protein phosphatase 2A regulatory subunit B'' subunit alpha isoform X1 [K11583]
* PIK3CB (114205617): phosphatidylinositol 4,5-bisphosphate 3-kinase catalytic subunit beta isoform isoform X1 [K00922; EC 2.7.1.153]
* NCK1 (114205650): cytoplasmic protein NCK1 [K07365]
* PPP2R5C (114206044): serine/threonine-protein phosphatase 2A 56 kDa regulatory subunit gamma isoform isoform X1 [K11584]
* MAP2K1 (114206298): dual specificity mitogen-activated protein kinase kinase 1 [K04368; EC 2.7.12.2]
* AKT1 (114206518): RAC-alpha serine/threonine-protein kinase isoform X1 [K04456; EC 2.7.11.1]
* TEC (114206837): tyrosine-protein kinase Tec isoform X1 [K07364; EC 2.7.10.2]
* PAK2 (114206945): serine/threonine-protein kinase PAK 2 [K04410; EC 2.7.11.1]
* PIK3CA (114206954): phosphatidylinositol 4,5-bisphosphate 3-kinase catalytic subunit alpha isoform [K00922; EC 2.7.1.153]
* DLG1 (114206958): disks large homolog 1 isoform X1 [K12076]
* FOS (114207358): proto-oncogene c-Fos [K04379]
* RAF1 (114207692): RAF proto-oncogene serine/threonine-protein kinase isoform X1 [K04366; EC 2.7.11.1]
* VAV3 (114207903): guanine nucleotide exchange factor VAV3 isoform X1 [K05730]
* NRAS (114207931): GTPase NRas [K07828]
* IL2 (114208234): interleukin-2 [K05429]
* BCL10 (114208468): B-cell lymphoma/leukemia 10 isoform X1 [K07368]
* LCP2 (114208569): lymphocyte cytosolic protein 2 [K07361]
* MALT1 (114208802): mucosa-associated lymphoid tissue lymphoma translocation protein 1 [K07369; EC 3.4.22.-]
* CSF2 (114209409): granulocyte-macrophage colony-stimulating factor [K05427]
* PPP2CA (114209514): serine/threonine-protein phosphatase 2A catalytic subunit alpha isoform [K04382; EC 3.1.3.16]
* IL4 (114209547): interleukin-4 [K05430]
* IL5 (114209600): interleukin-5 [K05428]
* NCK2 (114209679): cytoplasmic protein NCK2 [K19862]
* ZAP70 (114209685): tyrosine-protein kinase ZAP-70 [K07360; EC 2.7.10.2]
* FYN (114209890): tyrosine-protein kinase Fyn isoform X1 [K05703; EC 2.7.10.2]
* PDCD1 (114210731): programmed cell death protein 1 [K06744]
* CD3E (114211298): T-cell surface glycoprotein CD3 epsilon chain [K06451]
* PPP2R1B (114211331): serine/threonine-protein phosphatase 2A 65 kDa regulatory subunit A beta isoform isoform X1 [K03456]
* CD3G (114211373): T-cell surface glycoprotein CD3 gamma chain [K06452]
* CD3D (114211431): T-cell surface glycoprotein CD3 delta chain [K06450]
* SOS2 (114211897): son of sevenless homolog 2 [K03099]
* ITK (114211992): tyrosine-protein kinase ITK/TSK isoform X1 [K07363; EC 2.7.10.2]
* JUN (114212152): transcription factor AP-1 [K04448]
* MAP3K7 (114213021): mitogen-activated protein kinase kinase kinase 7 isoform X1 [K04427; EC 2.7.11.25]
* PIK3CD (114213130): phosphatidylinositol 4,5-bisphosphate 3-kinase catalytic subunit delta isoform isoform X1 [K00922; EC 2.7.1.153]
* 114213370: LOW QUALITY PROTEIN: tyrosine-protein phosphatase non-receptor type 11-like [K07293; EC 3.1.3.48]
* PPP3R2 (114213552): calcineurin subunit B type 2 [K06268]
* PPP3CB (114214123): serine/threonine-protein phosphatase 2B catalytic subunit beta isoform isoform X1 [K04348; EC 3.1.3.16]
* LAT (114214380): linker for activation of T-cells family member 1 isoform X1 [K07362]
* MAPK3 (114214409): mitogen-activated protein kinase 3 [K04371; EC 2.7.11.24]
* GSK3B (114214730): glycogen synthase kinase-3 beta isoform X1 [K03083; EC 2.7.11.26]
* IFNG (114214991): interferon gamma [K04687]
* CDK4 (114214999): cyclin-dependent kinase 4 [K02089; EC 2.7.11.22]
* AKT3 (114215523): RAC-gamma serine/threonine-protein kinase isoform X1 [K04456; EC 2.7.11.1]
* CD247 (114215569): T-cell surface glycoprotein CD3 zeta chain isoform X1 [K06453]
* PDPK1 (114215744): 3-phosphoinositide-dependent protein kinase 1 [K06276; EC 2.7.11.1]
* CD28 (114215933): T-cell-specific surface glycoprotein CD28 isoform X1 [K06470]
* ICOS (114215963): inducible T-cell costimulator isoform X1 [K06713]
* CTLA4 (114216016): cytotoxic T-lymphocyte protein 4 isoform X1 [K06538]
* GRB2 (114216301): growth factor receptor-bound protein 2 [K04364]
* PAK5 (114216393): serine/threonine-protein kinase PAK 5 [K05736; EC 2.7.11.1]
* KRAS (114216565): GTPase KRas isoform X1 [K07827]
* LCK (114217100): tyrosine-protein kinase Lck [K05856; EC 2.7.10.2]
* PPP2R2A (114217424): serine/threonine-protein phosphatase 2A 55 kDa regulatory subunit B alpha isoform isoform X1 [K04354]
* PPP3CC (114217489): serine/threonine-protein phosphatase 2B catalytic subunit gamma isoform isoform X1 [K04348; EC 3.1.3.16]
* PPP2R5E (114217682): serine/threonine-protein phosphatase 2A 56 kDa regulatory subunit epsilon isoform [K11584]
* PRKCQ (114217693): protein kinase C theta type [K18052; EC 2.7.11.13]
* PPP2R3C (114217798): serine/threonine-protein phosphatase 2A regulatory subunit B'' subunit gamma isoform X1 [K11583]
* NFKBIA (114217931): NF-kappa-B inhibitor alpha isoform X1 [K04734]
* PPP2R3B (114218039): serine/threonine-protein phosphatase 2A regulatory subunit B'' subunit beta isoform X1 [K11583]
* GRAP2 (114218301): GRB2-related adapter protein 2 isoform X1 [K07366]
* MAPK12 (114218424): mitogen-activated protein kinase 12 [K04441; EC 2.7.11.24]
* MAPK11 (114218476): mitogen-activated protein kinase 11 [K04441; EC 2.7.11.24]
* PAK1 (114218686): serine/threonine-protein kinase PAK 1 isoform X1 [K04409; EC 2.7.11.1]
* PPP3R1 (114218910): calcineurin subunit B type 1 [K06268]
* PTPN11 (114219111): tyrosine-protein phosphatase non-receptor type 11 isoform X1 [K07293; EC 3.1.3.48]
* SOS1 (114219700): son of sevenless homolog 1 isoform X1 [K03099]
* RELA (114220346): transcription factor p65 [K04735]
* PPP2R5B (114220366): serine/threonine-protein phosphatase 2A 56 kDa regulatory subunit beta isoform [K11584]
* PPP2R2B (114221027): serine/threonine-protein phosphatase 2A 55 kDa regulatory subunit B beta isoform isoform X1 [K04354]
* CBLB (114221055): E3 ubiquitin-protein ligase CBL-B isoform X1 [K22517; EC 2.3.2.27]
* PAK6 (114221353): serine/threonine-protein kinase PAK 6 [K05735; EC 2.7.11.1]
* RASGRP1 (114221473): RAS guanyl-releasing protein 1 [K04350]
* PPP2R2D (114221842): serine/threonine-protein phosphatase 2A 55 kDa regulatory subunit B delta isoform isoform X1 [K04354]
* IL10 (114221910): interleukin-10 [K05443]
* PTPRC (114221987): receptor-type tyrosine-protein phosphatase C isoform X1 [K06478; EC 3.1.3.48]
* MAPK13 (114222054): mitogen-activated protein kinase 13 isoform X1 [K04441; EC 2.7.11.24]
* TNF (114222242): tumor necrosis factor [K03156]
* MAPK14 (114222247): mitogen-activated protein kinase 14 isoform X1 [K04441; EC 2.7.11.24]
* MAP3K8 (114222423): mitogen-activated protein kinase kinase kinase 8 [K04415; EC 2.7.11.25]
* PTPN6 (114222497): tyrosine-protein phosphatase non-receptor type 6 isoform X1 [K05697; EC 3.1.3.48]
* CD4 (114222546): T-cell surface glycoprotein CD4 isoform X1 [K06454]
* PLCG1 (114223136): 1-phosphatidylinositol 4,5-bisphosphate phosphodiesterase gamma-1 isoform X1 [K01116; EC 3.1.4.11]
* CD8A (114223459): T-cell surface glycoprotein CD8 alpha chain isoform X1 [K06458]
* CD8B (114223474): T-cell surface glycoprotein CD8 beta chain isoform X1 [K06459]
* PIK3R3 (114224308): phosphatidylinositol 3-kinase regulatory subunit gamma [K02649]
* 114224473: cell division control protein 42 homolog [K04393]
* PIK3R1 (114224631): phosphatidylinositol 3-kinase regulatory subunit alpha isoform X1 [K02649]
* IKBKB (114224851): inhibitor of nuclear factor kappa-B kinase subunit beta isoform X1 [K07209; EC 2.7.11.10]
* MAPK10 (114224898): mitogen-activated protein kinase 10 isoform X1 [K04440; EC 2.7.11.24]
* RHOA (114225106): transforming protein RhoA [K04513]
* NFATC2 (114225505): nuclear factor of activated T-cells, cytoplasmic 2 isoform X1 [K17332]
* PPP2R5A (114225923): serine/threonine-protein phosphatase 2A 56 kDa regulatory subunit alpha isoform [K11584]
* VAV1 (114226263): proto-oncogene vav isoform X1 [K05730]
* MAP2K2 (114226331): dual specificity mitogen-activated protein kinase kinase 2 [K04369; EC 2.7.12.2]
* PIK3R2 (114226659): phosphatidylinositol 3-kinase regulatory subunit beta [K02649]

## Compounds on the reference map, across all species
Calcium cation; Diacylglycerol; D-myo-Inositol 1,4,5-trisphosphate; Phosphatidylinositol-3,4,5-trisphosphate

## Related pathways
* MAPK signaling pathway; Calcium signaling pathway; NF-kappa B signaling pathway; Ubiquitin mediated proteolysis; PI3K-Akt signaling pathway; Cell adhesion molecules; Regulation of actin cytoskeleton
